# Cell cycle organisation > organelle division > plastid division > FtsZ ring placement > assembly regulator (PARC6)

Organism: Triticum turgidum
Source: MapMan bin assignment (PLAZA 5.0)

Genes assigned to this bin (2):
- TRITD2Bv1G255410
- TRITD2Av1G286550

Identifier: 13.6.1.2.6
Parent bin: Cell cycle organisation > organelle division > plastid division > FtsZ ring placement
